A KEGG organism pathway
Organism: Cytobacillus oceanisediminis (Prokaryotes > Bacteria > Bacilli > Cytobacillus)
Derived from the reference map by orthology, which does not show that the pathway is active here.

[Interactions and regulation (reference wiring, genes placed by orthology)]
Key: -> activation, -| inhibition, => induced expression, =| repressed expression, --- binding, -+- dissociation, ..> indirect effect, -/- lost interaction, ... state change.
A361_22830 [luxS] is linked to R-THMF (relation type not given)
A361_26050 [spo0F] -> A361_20140 [spo0A] (phosphorylation)
A361_21650 [spo0B] -> A361_20140 [spo0A] (phosphorylation)
A361_15345 [nisK] -> A361_15350 [nisR]/A361_27710 [nisR] (phosphorylation)
A361_15350 [nisR]/A361_27710 [nisR] => A361_18470 [nisP]; A361_15345 [nisK]; A361_15350 [nisR]/A361_27710 [nisR]

[Genes]
A361_22830: S-ribosylhomocysteinase [K07173; EC 4.4.1.21]
A361_10240: RNA chaperone Hfq [K03666]
A361_18190: anthranilate synthase subunit I [K01657; EC 4.1.3.27]
A361_18185: anthranilate synthase component 2 [K01658; EC 4.1.3.27]
A361_03755: phenazine biosynthesis protein [K06998; EC 5.3.3.17]
A361_14725: ABC transporter substrate-binding protein [K02055]
A361_14715: ABC transporter permease [K02054]
A361_14720: Fe3+/spermidine/putrescine ABC transporter ATP-binding protein [K02052]
A361_06000: branched-chain amino acid ABC transporter substrate-binding protein [K01999]
A361_17760: ABC transporter substrate-binding protein [K01999]
A361_06005: ABC transporter permease [K01997]
A361_17770: ABC transporter permease [K01997]
A361_06010: amino acid ABC transporter [K01998]
A361_17765: ABC transporter permease [K01998]
A361_06015: ABC transporter ATP-binding protein [K01995]
A361_17780: ABC transporter ATP-binding protein [K01995]
A361_06020: ABC transporter ATP-binding protein [K01996]
A361_17755: ABC transporter ATP-binding protein [K01996]
A361_07080: long-chain fatty acid--CoA ligase [K01897; EC 6.2.1.3]
A361_13910: long-chain fatty acid--CoA ligase [K01897; EC 6.2.1.3]
A361_17775: long-chain fatty acid--CoA ligase [K01897; EC 6.2.1.3]
A361_21995: long-chain fatty acid--CoA ligase [K01897; EC 6.2.1.3]
A361_18450: bifunctional diaminohydroxyphosphoribosylaminopyrimidine deaminase/5-amino-6-(5-phosphoribosylamino)uracil reductase [K11752; EC 3.5.4.26, 1.1.1.193]
A361_07535: ABC transporter substrate-binding protein [K15580]
A361_27765: hypothetical protein [K15580]
A361_07540: peptide ABC transporter permease [K15581]
A361_07545: diguanylate cyclase [K15582]
A361_07550: peptide ABC transporter ATP-binding protein [K15583]
A361_07555: peptide ABC transporter ATP-binding protein [K10823]
A361_27745: oligopeptide ABC transporter ATP-binding protein OppF [K10823]
A361_05860: ABC transporter substrate-binding protein [K02035]
A361_05925: ABC transporter substrate-binding protein [K02035]
A361_06140: peptide ABC transporter substrate-binding protein [K02035]
A361_07510: peptide ABC transporter substrate-binding protein [K02035]
A361_16120: peptide ABC transporter substrate-binding protein [K02035]
A361_25290: peptide ABC transporter substrate-binding protein [K02035]
A361_27975: peptide ABC transporter substrate-binding protein [K02035]
A361_05915: peptide ABC transporter permease [K02033]
A361_06145: peptide ABC transporter permease [K02033]
A361_07515: peptide ABC transporter permease [K02033]
A361_16115: peptide ABC transporter permease [K02033]
A361_19185: peptide ABC transporter permease [K02033]
A361_19210: ABC transporter permease [K02033]
A361_27970: peptide ABC transporter permease [K02033]
A361_05920: diguanylate cyclase [K02034]
A361_06150: peptide ABC transporter permease [K02034]
A361_07520: peptide ABC transporter permease [K02034]
A361_16110: diguanylate cyclase [K02034]
A361_19190: peptide ABC transporter permease [K02034]
A361_27965: ABC transporter permease [K02034]
A361_05910: peptide ABC transporter ATP-binding protein [K02031]
A361_06130: peptide ABC transporter ATP-binding protein [K02031]
A361_07500: peptide ABC transporter ATP-binding protein [K02031]
A361_16105: peptide ABC transporter ATP-binding protein [K02031]
A361_16615: peptide ABC transporter ATP-binding protein [K02031]
A361_27960: dipeptide/oligopeptide/nickel ABC transporter ATP-binding protein [K02031]
A361_01235: oligopeptide ABC transporter ATP-binding protein OppF [K02032]
A361_06135: dipeptide/oligopeptide/nickel ABC transporter ATP-binding protein [K02032]
A361_07505: peptide ABC transporter substrate-binding protein [K02032]
A361_16100: peptide ABC transporter substrate-binding protein [K02032]
A361_16610: dipeptide/oligopeptide/nickel ABC transporter ATP-binding protein [K02032]
A361_13005: OxaA precursor [K03217]
A361_27160: OxaA precursor [K03217]
A361_07135: transcriptional regulator [K02250]
A361_15970: hypothetical protein [K02250]
A361_21535: protein translocase subunit SecDF [K12257]
A361_00660: preprotein translocase subunit SecE [K03073]
A361_24195: preprotein translocase subunit SecG [K03075]
A361_00835: preprotein translocase subunit SecY [K03076]
A361_21555: preprotein translocase subunit YajC [K03210]
A361_24645: preprotein translocase subunit SecA [K03070; EC 7.4.2.8]
A361_09520: signal recognition particle-docking protein FtsY [K03110]
A361_09570: signal recognition particle protein [K03106; EC 3.6.5.4]
A361_24820: DNA-binding response regulator [K07692]
A361_26050: two-component system response regulator [K02490]
A361_21650: sporulation protein [K06375; EC 2.7.-.-]
A361_20140: sporulation transcription factor Spo0A [K07699]
A361_14025: peptidase M4 [K08777; EC 3.4.24.-]
A361_15410: peptidase M4 [K08777; EC 3.4.24.-]
A361_04055: hypothetical protein [K20480]
A361_11395: transcriptional regulator [K20480]
A361_14000: hypothetical protein [K20480]
A361_14005: transcriptional regulator [K20480]
A361_15415: hypothetical protein [K20480]
A361_28655: transcriptional regulator [K20480]
A361_18470: hypothetical protein [K20486; EC 3.4.21.-]
A361_15345: histidine kinase [K20487; EC 2.7.13.3]
A361_15350: DNA-binding response regulator [K20488]
A361_27710: DNA-binding response regulator [K20488]

The pathway described above: Quorum sensing - Cytobacillus oceanisediminis
KEGG pathway bon02024
Class: Cellular Processes > Cellular community - prokaryotes
